EMBL GEMs Bacillus marisflavi JCM 11544: Exchange and demand reactions
Organism: Bacillus marisflavi JCM 11544
188 reactions.

Boundary reactions, extracellular space, both ways: D-Glucose; H2O; 2',3'-Cyclic AMP; 2',3'-Cyclic CMP; 2',3'-Cyclic GMP; 2',3'-Cyclic UMP; H+; 2 Hydroxymethyl phenol; 2-Phosphoglycolate; L-Leucine; 3'-AMP; 3'-cmp; 3'-GMP; 3 Hydroxyphenylacetic acid; 3-Methylbutanoic acid; L-alanine-D-glutamate-meso-2,6-diaminoheptanedioate; 3'-UMP; L-Alanine; Chloride; L-Arabinose; L Arabinitol; 4-Aminobutanoate; Acetoacetate; Acetaldehyde; N-Acetyl-D-glucosamine; Acetate; Choline; Phosphate; Riboflavin; Adenosine; Ammonium; Agmatine; L-Malate; D-Alanyl-D-alanine; L-Cysteine; D-Alanine; L-Glutamine; Glycine; L-Serine; L-Threonine; L-Arginine; Cys-Gly; Maltose; Maltotriose; N-Acetyl-D-glucosamine(anhydrous)N-Acetylmuramic acid; Fe3+; Arbutin; L-Lysine; Ornithine; L-Aspartate; L-Phenylalanine; Potassium; L-Proline; Beta-Alanine; Cellobiose; Methanol; Alpha Methyl D glucoside; Beta Methylglucoside; Butanol; Butyrate (n-C4:0); Calcium; 1,5-Diaminopentane; Cellulose (n=6 repeating units); Choline sulfate; Citrate; Magnesium; Mn2+; Co2+; Zinc; Succinate; Formate; Oxalate; CO2; L-Carnitine; Cu2+; O2; L-Glutamate; Cytidine; Decanoate (n-C10:0); Deoxycytidine; 2-Dehydro-3-deoxy-D-gluconate; Deoxyribose; D-Serine; D-Galacturonate; Ethanol; H2; Fe2+; Enterochelin; Fe-enterobactin; Ferrioxamine-G-fe; Ferrioxamine-G; D-Fructose; Fumarate; D-Glucosamine; Reduced glutathione; D-Gluconate; D Gluconate; D-Glucuronate; Glycine betaine; Glycerol; Guanosine; Oxidized glutathione; Hydrogen peroxide; Guanine; Hydrogen sulfide; Protoheme; Hexanesulfonate; L-Histidine; 4-Hydroxyphenylacetate; Hydroquinone; Hypoxanthine; Taurine; Isocitrate; L-Idonate; L-Isoleucine; Lactose; L-alanine-L-glutamate; L-Lactate; Laminaribiose; Laminarin (n=30 repeat units, beta -1,3 glc); D-Malate; Maltoheptaose; D-Mannose; 2(alpha-D-Mannosyl)-D-glycerate; Two linked disacharide pentapeptide murein units (uncrosslinked, middle of chain); Two disacharide linked murein units, pentapeptide crosslinked tetrapeptide (A2pm->D-ala) (middle of chain); Two disacharide linked murein units, pentapeptide corsslinked tripeptide (A2pm->A2pm) (middle of chain); Three linked disacharide pentapeptide murein units (uncrosslinked, middle of chain); Three disacharide linked murein units (pentapeptide crosslinked tetrapeptide (A2pm->D-ala) tetrapeptide corsslinked tetrapeptide (A2pm->D-ala)) (middle of chain); Two disacharide linked murein units, tetrapeptide corsslinked tetrapeptide (A2pm->D-ala) (middle of chain); Three disacharide linked murein units (tetrapeptide crosslinked tetrapeptide (A2pm->D-ala) & tetrapeptide corsslinked tetrapeptide (A2pm->D-ala)) (middle of chain); Two linked disacharide pentapeptide and tetrapeptide murein units (uncrosslinked, middle of chain); Two linked disacharide tetrapeptide murein units (uncrosslinked, middle of chain); Two linked disacharide tetrapeptide and tripeptide murein units (uncrosslinked, middle of chain); Two linked disacharide pentapeptide and tripeptide murein units (uncrosslinked, middle of chain); Melibiose; L-Methionine; L Methionine S oxide; L methionine R oxide; S-Methyl-L-methionine; D-Mannitol; Molybdate; Undecaprenyl-diphospho-N-acetylmuramoyl-(N-acetylglucosamine)-L-ala-D-glu-meso-2,6-diaminopimeloyl-D-ala-D-ala; Undecaprenyl diphosphate; Methanesulfonate; NMN; Nitrite; Nitrate; Nitric oxide; Uridine.

Boundary reactions, extracellular space, both ways: Undecaprenyl diphosphate galactose-rhamnose-mannose-abequose-acetyl; Octanoate (n-C8:0); Phenylacetic acid; Phthiocerol dimycocerosate A (Mtb); (R)-Pantothenate; Propionate (n-C3:0); Phenylpropanoate; L-Prolinylglycine; Putrescine; Pullulan (n=1200 repeat units, alpha-1,4 and alph-1,6 bounds); Pyruvate; Sulfate; Urate; L-Tryptophan; L-Tyrosine; L-Valine; Raffinose; Spermidine; Urea; D-Ribose; Salicin; Sulfite; Sulfur; Sucrose; L-tartrate; Thiamin; Thymidine; Thymine; Toluene; Trehalose; Thiosulfate; Undecaprenyl phosphate; Uracil; Xanthine; D-Xylose.

Boundary reactions, cytosol, leaves the system: 4-hydroxy-5-methyl-3(2H)-furanone; Molybdate; Siroheme.